AGORA2 Faecalibacterium prausnitzii ERR1022327: Phenylalanine metabolism
Organism: Faecalibacterium prausnitzii ERR1022327
10 reactions and 11 genes.

1. 3-deoxy-D-arabino-heptulosonate 7-phosphate synthetase (DDPA), EC 4.1.2.15
   D-Erythrose 4-phosphate + H2O + Phosphoenolpyruvate → 2-Dehydro-3-deoxy-D-arabino-heptonate 7-phosphate + phosphate  (cytosol)
   Genes: unknown genes and (ERR1022327.contigs.RAST.CDS.1960 or ERR1022327.contigs.RAST.CDS.575)

2. 3-dehydroquinate synthase (DHQS), EC 4.2.3.4
   2-Dehydro-3-deoxy-D-arabino-heptonate 7-phosphate → 3-Dehydroquinate + phosphate  (cytosol)
   Genes: ERR1022327.contigs.RAST.CDS.1964

3. 3-dehydroquinate dehydratase, irreversible (DHQTi), EC 4.2.1.10
   3-Dehydroquinate → 3-Dehydroshikimate + H2O  (cytosol)
   Genes: ERR1022327.contigs.RAST.CDS.1894 or ERR1022327.contigs.RAST.CDS.1961

4. shikimate dehydrogenase (SHK3Dr), EC 1.1.1.25
   3-Dehydroshikimate + H+ + NADPH ⇌ NADP+ + Shikimate  (cytosol)
   Genes: ERR1022327.contigs.RAST.CDS.1962

5. shikimate kinase (SHKK), EC 2.7.1.71
   ATP + Shikimate → ADP + H+ + Shikimate 5-phosphate  (cytosol)
   Genes: ERR1022327.contigs.RAST.CDS.1962

6. 3-phosphoshikimate 1-carboxyvinyltransferase (PSCVT), EC 2.5.1.19
   Phosphoenolpyruvate + Shikimate 5-phosphate ⇌ 5-O-(1-Carboxyvinyl)-3-phosphoshikimate + phosphate  (cytosol)
   Genes: ERR1022327.contigs.RAST.CDS.1959

7. chorismate synthase (CHORS), EC 4.2.3.5
   5-O-(1-Carboxyvinyl)-3-phosphoshikimate → chorismate + phosphate  (cytosol)
   Genes: ERR1022327.contigs.RAST.CDS.1963

8. L-arogenate:2-oxoglutarate aminotransferase (LARGNAT), EC 2.6.1.57
   L-Arogenate + Oxaloacetate ⇌ L-aspartate + Prephenate  (cytosol)
   Genes: ERR1022327.contigs.RAST.CDS.2289

9. prephenate dehydratase (PPNDH), EC 4.2.1.51
   H+ + Prephenate → CO2 + H2O + keto-phenylpyruvate  (cytosol)
   Genes: ERR1022327.contigs.RAST.CDS.1965

10. Phenylalanine Transaminase (PHETA1), EC 2.6.1.1, 2.6.1.42, 2.6.1.5, 2.6.1.57, 2.6.1.58, 2.6.1.9
   2-Oxoglutarate + L-phenylalanine ⇌ L-glutamate + keto-phenylpyruvate  (cytosol)
   Genes: ERR1022327.contigs.RAST.CDS.2289 or (ERR1022327.contigs.RAST.CDS.1926 and unknown gene)